Valine, leucine and isoleucine degradation in Photorhabdus asymbiotica subsp. asymbiotica (strain ATCC 43949 / 3105-77)
Subsystem of Path2Models BMID000000140447, a genome-scale metabolic model of Photorhabdus asymbiotica subsp. asymbiotica (strain ATCC 43949 / 3105-77). It holds 27 reactions and 18 genes.
The model assigns no subsystems; reactions are grouped by the KEGG pathway of their KEGG reaction, so a group may be only a fragment of its pathway. Arrows are two-way because the pipeline did not curate directions.

- CoA + acetoacetyl-CoA(4-) <-> 2 acetyl-CoA(4-) in the intracellular. Acetyl-CoA:acetyl-CoA C-acetyltransferase (EC 2.3.1.16, 2.3.1.9), encoded by PAU_03772. KEGG R00238.
- CoA + 2-methylacetoacetyl-CoA(4-) <-> acetyl-CoA(4-) + propionyl-CoA(4-) in the intracellular. acetyl-CoA:propanoyl-CoA 2-C-acetyltransferase (EC 2.3.1.16, 2.3.1.9), encoded by PAU_01416 or PAU_03874. KEGG R00927.
- acetoacetate + acetyl-CoA(4-) <-> (3S)-3-hydroxy-3-methylglutaryl-CoA(5-) in the intracellular. (S)-3-hydroxy-3-methylglutaryl-CoA acetoacetate-lyase (acetyl-CoA-forming) (EC 4.1.3.4), no gene assigned. KEGG R01360.
- CoA + NAD(+) + (S)-methylmalonate semialdehyde <-> NADH(2-) + CO(2) + propionyl-CoA(4-) in the intracellular. (S)-Methylmalonate semialdehyde:NAD+ oxidoreductase (CoA-propanoylating) (EC 1.2.1.27), encoded by PAU_02709. KEGG R00935.
- 2 H(+) + (S)-3-methyl-2-oxovalerate + Thiamine diphosphate <-> CO(2) + 2-Methyl-1-hydroxybutyl-TPP in the intracellular. R07603 (EC 1.2.4.4), encoded by PAU_02673 or PAU_01140. KEGG R07603.
- H(+) + [Dihydrolipoyllysine-residue (2-methylpropanoyl)transferase] S-(2-methylbutanoyl)dihydrolipoyllysine + Thiamine diphosphate <-> 2-Methyl-1-hydroxybutyl-TPP + Enzyme N6-(lipoyl)lysine in the intracellular. R07604 (EC 1.2.4.4), encoded by PAU_02673 or PAU_01140. KEGG R07604.
- H(+) + NADH(2-) + Enzyme N6-(lipoyl)lysine <-> dihydrolipoylprotein + NAD(+) in the intracellular. enzyme N6-(dihydrolipoyl)lysine:NAD+ oxidoreductase (EC 1.8.1.4), encoded by PAU_01140 or PAU_02973 or PAU_02974 or PAU_02673 or PAU_01138 or PAU_01139. KEGG R07618.
- dihydrolipoylprotein + 2-methylbutanoyl-CoA <-> CoA + [Dihydrolipoyllysine-residue (2-methylpropanoyl)transferase] S-(2-methylbutanoyl)dihydrolipoyllysine in the intracellular. (S)-2-methylbutanoyl-CoA:enzyme N6-(dihydrolipoyl)lysine S-(2-methylbutanoyl)transferase (EC 2.3.1.168), encoded by PAU_01140 or PAU_02673. KEGG R03174.
- 3-hydroxy-2-isobutyrate + NAD(+) <-> H(+) + NADH(2-) + (S)-methylmalonate semialdehyde in the intracellular. 3-Hydroxy-2-methylpropanoate:NAD+ oxidoreductase (EC 1.1.1.31, 1.1.1.35), encoded by PAU_01417 or PAU_03873. KEGG R05066.
- L-alanine zwitterion + (S)-methylmalonate semialdehyde <-> (S)-3-aminoisobutyric acid zwitterion + pyruvate in the intracellular. L-Alanine:3-oxopropanoate aminotransferase (EC 2.6.1.18), encoded by PAU_02208. KEGG R04187.
- H(+) + NADH(2-) + 2-methylacetoacetyl-CoA(4-) <-> (2S,3S)-3-hydroxy-2-methylbutanoyl-CoA(4-) + NAD(+) in the intracellular. (2S,3S)-3-hydroxy-2-methylbutanoyl-CoA:NAD+ oxidoreductase (EC 1.1.1.178, 1.1.1.35), encoded by PAU_01417 or PAU_03873. KEGG R04203.
- H2O + 2-methylbut-2-enoyl-CoA <-> (2S,3S)-3-hydroxy-2-methylbutanoyl-CoA(4-) in the intracellular. (2S,3S)-3-Hydroxy-2-methylbutanoyl-CoA hydro-liase (EC 4.2.1.17), encoded by PAU_01417 or PAU_03873. KEGG R04204.
- H(+) + NADH(2-) + NH4(+) + 4-methyl-2-oxopentanoate <-> L-leucine zwitterion + H2O + NAD(+) in the intracellular. L-leucine:NAD+ oxidoreductase (deaminating) (EC 1.4.1.9), encoded by PAU_04163. KEGG R01088.
- 4-methyl-2-oxopentanoate + L-glutamate <-> L-leucine zwitterion + 2-oxoglutarate in the intracellular. L-Leucine:2-oxoglutarate aminotransferase (EC 2.6.1.42, 2.6.1.6, 2.6.1.67), encoded by PAU_04163 or MetaCyc_GJQ0_4302_MONOMER. KEGG R01090.
- 3-methyl-2-oxobutanoate + L-glutamate <-> L-valine zwitterion + 2-oxoglutarate in the intracellular. L-Valine:2-oxoglutarate aminotransferase (EC 2.6.1.42, 2.6.1.6), encoded by PAU_04163 or PAU_00225 or PAU_01517 or MetaCyc_GJQ0_4302_MONOMER. KEGG R01214.
- 2-oxoglutarate + L-isoleucine zwitterion <-> (S)-3-methyl-2-oxovalerate + L-glutamate in the intracellular. L-Isoleucine:2-oxoglutarate aminotransferase (EC 2.6.1.42, 2.6.1.67), encoded by PAU_04163 or MetaCyc_GJQ0_4302_MONOMER. KEGG R02199.
- H2O + L-isoleucine zwitterion + dioxygen <-> NH4(+) + hydrogen peroxide + (S)-3-methyl-2-oxovalerate in the intracellular. L-Isoleucine:oxygen oxidoreductase (deaminating) (EC 1.4.3.2), encoded by PAU_04163. KEGG R02197.
- H(+) + NADH(2-) + NH4(+) + 3-methyl-2-oxobutanoate <-> L-valine zwitterion + H2O + NAD(+) in the intracellular. L-Valine:NAD+ oxidoreductase(deaminating) (EC 1.4.1.23, 1.4.1.9), encoded by PAU_00225 or PAU_01517 or PAU_04163. KEGG R01434.
- H(+) + [Dihydrolipoyllysine-residue (2-methylpropanoyl)transferase] S-(2-methylpropanoyl)dihydrolipoyllysine + Thiamine diphosphate <-> 2-Methyl-1-hydroxypropyl-TPP + Enzyme N6-(lipoyl)lysine in the intracellular. R07600 (EC 1.2.4.4), encoded by PAU_02673. KEGG R07600.
- 2 H(+) + 3-methyl-2-oxobutanoate + Thiamine diphosphate <-> CO(2) + 2-Methyl-1-hydroxypropyl-TPP in the intracellular. R07599 (EC 1.2.4.4), encoded by PAU_02673. KEGG R07599.
- 2 H(+) + 4-methyl-2-oxopentanoate + Thiamine diphosphate <-> CO(2) + 3-Methyl-1-hydroxybutyl-TPP in the intracellular. R07601 (EC 1.2.4.4), encoded by PAU_02673. KEGG R07601.
- H(+) + [Dihydrolipoyllysine-residue (2-methylpropanoyl)transferase] S-(3-methylbutanoyl)dihydrolipoyllysine + Thiamine diphosphate <-> 3-Methyl-1-hydroxybutyl-TPP + Enzyme N6-(lipoyl)lysine in the intracellular. R07602 (EC 1.2.4.4), encoded by PAU_02673. KEGG R07602.
- H2O + methacrylyl-CoA <-> (S)-3-hydroxyisobutyryl-CoA in the intracellular. (S)-3-Hydroxyisobutyryl-CoA hydro-lyase (EC 4.2.1.17), encoded by PAU_01417 or PAU_03873. KEGG R04224.
- AH2 + methacrylyl-CoA <-> isobutyryl-CoA + an oxidized electron acceptor in the intracellular. 2-methylpropanoyl-CoA:(acceptor) 2,3-oxidoreductase (EC 1.3.8.1, 1.3.8.7, 1.3.99.-, 1.3.99.12), encoded by PAU_00629. KEGG R02661.
- AH2 + 2-methylbut-2-enoyl-CoA <-> 2-methylbutanoyl-CoA + an oxidized electron acceptor in the intracellular. (S)-2-methylbutanoyl-CoA:acceptor 2,3-oxidoreductase (EC 1.3.8.1, 1.3.8.7, 1.3.99.12, 1.3.99.2, 1.3.99.3), encoded by PAU_00629. KEGG R03172.
- H(+) + isovaleryl-CoA + FAD <-> H(+) + FADH2 + 3-methylbut-2-enoyl-CoA in the intracellular. 3-methylbutanoyl-CoA:(acceptor) 2,3-oxidoreductase (EC 1.3.8.4, 1.3.8.7, 1.3.99.10, 1.3.99.3), encoded by PAU_00629. KEGG R04095.
- H2O + 3-methylbut-2-enoyl-CoA <-> 3-hydroxyisovaleryl-CoA in the intracellular. 3-Hydroxyisopentyl-CoA hydro-lyase (EC 4.2.1.17), encoded by PAU_01417 or PAU_03873. KEGG R04137.